L-phenylalanine biosynthesis in Brachybacterium aquaticum

Class: Amino-acid biosynthesis. Proteins placed by automatic annotation (unreviewed entries).

Sub-pathway: phenylpyruvate from prephenate
Step 1 of 1: prephenate dehydratase (EC 4.2.1.51). Genes: pheA (HNR70_002199, A0A841AC28)
  prephenate + H(+) = 3-phenylpyruvate + CO2 + H2O [RHEA:21648]
